Protein biosynthesis > mRNA quality control > Exon Junction complex (EJC) > peripheral components > component RNPS1
Hordeum vulgare, MapMan bin assignment (PLAZA 5.0)

Identifier: 17.3.1.2.1
Parent bin: Protein biosynthesis > mRNA quality control > Exon Junction complex (EJC) > peripheral components

Genes assigned to this bin (2):
- Horvu_MOREX_1H01G018800
- Horvu_MOREX_3H01G675600
